Solute transport > carrier-mediated transport > MFS superfamily > DHA-1 family
Triticum dicoccoides, MapMan bin assignment (PLAZA 5.0)

Identifier: 24.2.2.2
Parent bin: Solute transport > carrier-mediated transport > MFS superfamily
Child terms with annotated genes: Solute transport > carrier-mediated transport > MFS superfamily > DHA-1 family > metal chelator transporter (ZIF/TOM) (27); Solute transport > carrier-mediated transport > MFS superfamily > DHA-1 family > metal chelator transporter (TCR) (6); Solute transport > carrier-mediated transport > MFS superfamily > DHA-1 family > phosphate transporter (PHT5) (8)

Solute transport > carrier-mediated transport > MFS superfamily > DHA-1 family > metal chelator transporter (ZIF/TOM) (27):
LOC119286206 LOC119300879 TRIDC4BG010270 LOC119304006 TRIDC5BG024430 TRIDC5BG024540 LOC119295601 LOC119272447 TRIDC4AG034980 TRIDC3BG030320 LOC119275823 TRIDC4AG039040 TRIDC5AG023650 LOC119286208 LOC119283822 LOC119275813 TRIDC3BG062930 TRIDC4BG020610 LOC119267947 TRIDC4AG034970 LOC119267954 TRIDC4BG055120 LOC119268017 TRIDC4BG015040 LOC119306826
LOC119283825 TRIDC5BG081330

Solute transport > carrier-mediated transport > MFS superfamily > DHA-1 family > metal chelator transporter (TCR) (6):
LOC119274546, LOC119324976, LOC119338314, TRIDC5AG021970, TRIDC5BG022460, TRIDC6AG038860

Solute transport > carrier-mediated transport > MFS superfamily > DHA-1 family > phosphate transporter (PHT5) (8):
- LOC119287998 (SPX domain-containing membrane protein OsI_21475-like)
- LOC119317430 (SPX domain-containing membrane protein OsI_08463)
- LOC119325377 (SPX domain-containing membrane protein OsI_08463-like)
- LOC119332268 (SPX domain-containing membrane protein OsI_21475)
- LOC119356019 (SPX domain-containing membrane protein OsI_17046)
- LOC119365149 (SPX domain-containing membrane protein OsI_17046-like)
- TRIDC5AG046100
- TRIDC5BG050000
